Pathway: Pantothenate and CoA biosynthesis - Vigna radiata (mung bean)
KEGG pathway vra00770
Organism: Vigna radiata (mung bean) (Eukaryotes > Plants > Eudicots > Pea family)
Derived from the reference map by orthology, which does not show that the pathway is active here.
Class: Metabolism > Metabolism of cofactors and vitamins

Coenzyme A biosynthesis, pantothenate => CoA (module M00120, complete in this genome)
1. Pantothenate => D-4'-Phosphopantothenate. ATP + Pantothenate <=> ADP + D-4'-Phosphopantothenate (R03018, EC 2.7.1.33). Catalysed by type II pantothenate kinase: 106779865.
2. D-4'-Phosphopantothenate => (R)-4'-Phosphopantothenoyl-L-cysteine. ATP + D-4'-Phosphopantothenate + L-Cysteine <=> AMP + Diphosphate + (R)-4'-Phosphopantothenoyl-L-cysteine (R04230, EC 6.3.2.51). Catalysed by phosphopantothenate---cysteine ligase (ATP): 106760923.
3. (R)-4'-Phosphopantothenoyl-L-cysteine => Pantetheine 4'-phosphate. (R)-4'-Phosphopantothenoyl-L-cysteine <=> Pantetheine 4'-phosphate + CO2 (R03269, EC 4.1.1.36). Catalysed by phosphopantothenoylcysteine decarboxylase: 106752971, 106752972, 106753000, 106766698, 106779213.
4. Pantetheine 4'-phosphate <=> Dephospho-CoA. ATP + Pantetheine 4'-phosphate <=> Diphosphate + Dephospho-CoA (R03035, EC 2.7.7.3). Catalysed by pantetheine-phosphate adenylyltransferase: 106768515, 106777149.
5. Dephospho-CoA => CoA. ATP + Dephospho-CoA <=> ADP + CoA (R00130, EC 2.7.1.24). Catalysed by dephospho-CoA kinase: 106757371.

Pyrimidine degradation, uracil => beta-alanine, thymine => 3-aminoisobutanoate (module M00046, complete in this genome)
1. Uracil <=> 5,6-Dihydrouracil. 5,6-Dihydrouracil + NADP+ <=> Uracil + NADPH + H+ (R00978, EC 1.3.1.2). Catalysed by dihydropyrimidine dehydrogenase (NADP+): 106775408.
2. 5,6-Dihydrouracil => 3-Ureidopropionate. 5,6-Dihydrouracil + H2O <=> 3-Ureidopropionate (R02269, EC 3.5.2.2). Catalysed by dihydropyrimidinase: 106765328, 106776157.
3. 3-Ureidopropionate => beta-Alanine. 3-Ureidopropionate + H2O <=> beta-Alanine + CO2 + Ammonia (R00905, EC 3.5.1.6). Catalysed by beta-ureidopropionase: 106765697.
4. New starting compound: Thymine => (R)-5,6-Dihydrothymine. (R)-5,6-Dihydrothymine + NADP+ <=> Thymine + NADPH + H+ (R01415, EC 1.3.1.2). Catalysed by dihydropyrimidine dehydrogenase (NADP+): 106775408.
5. (R)-5,6-Dihydrothymine => (R)-3-Ureidoisobutyrate. (R)-5,6-Dihydrothymine + H2O <=> (R)-3-Ureidoisobutyrate (R03055, EC 3.5.2.2). Catalysed by dihydropyrimidinase: 106765328, 106776157.
6. (R)-3-Ureidoisobutyrate => (R)-3-Amino-2-methylpropanoate. (R)-3-Ureidoisobutyrate + H2O <=> (R)-3-Amino-2-methylpropanoate + CO2 + Ammonia (R04666, EC 3.5.1.6). Catalysed by beta-ureidopropionase: 106765697.

Pantothenate biosynthesis, 2-oxoisovalerate/spermine => pantothenate (module M00913, partly present)
1. 3-Methyl-2-oxobutanoic acid => 2-Dehydropantoate. 5,10-Methylenetetrahydrofolate + 3-Methyl-2-oxobutanoic acid + H2O <=> Tetrahydrofolate + 2-Dehydropantoate (R01226, EC 2.1.2.11). Catalysed by 3-methyl-2-oxobutanoate hydroxymethyltransferase: 106773174.
2. 2-Dehydropantoate <=> (R)-Pantoate. Reaction R02472. No gene is listed for this step.
3. New starting compound: Spermine => 3-Aminopropanal. Spermine + Oxygen + H2O <=> Spermidine + 3-Aminopropanal + Hydrogen peroxide (R09076, EC 1.5.3.17). Catalysed by polyamine oxidase: 106753045, 106765160, 106765271, 106776036.
4. 3-Aminopropanal => beta-Alanine. 3-Aminopropanal + NAD+ + H2O <=> beta-Alanine + NADH + H+ (R00904, EC 1.2.1.3). Catalysed by aldehyde dehydrogenase (NAD+): 106758153, 106765066, 106765921, 106769274, 106769426, 106769529, 106771087, 106777172, 106779020, 106779917.
5. (R)-Pantoate + beta-Alanine => Pantothenate. ATP + (R)-Pantoate + beta-Alanine <=> AMP + Diphosphate + Pantothenate (R02473, EC 6.3.2.1). Catalysed by pantoate--beta-alanine ligase: 106754844.

Further reactions
* L-Valine <=> 3-Methyl-2-oxobutanoic acid. L-Valine + 2-Oxoglutarate <=> 3-Methyl-2-oxobutanoic acid + L-Glutamate (R01214, EC 2.6.1.42). Catalysed by branched-chain amino acid aminotransferase: 106760801, 106767843, 106768005, 106769117, 106777955.
* Pantetheine 4'-phosphate <=> Dephospho-CoA. Dephospho-CoA + H2O <=> Pantetheine 4'-phosphate + AMP (R03036, EC 3.6.1.9). Catalysed by ectonucleotide pyrophosphatase/phosphodiesterase family member 1/3: 106765779, 106770641.
* CoA + Apo-[acyl-carrier protein] => Acyl-carrier protein + Adenosine 3',5'-bisphosphate. CoA + Apo-[acyl-carrier protein] <=> Adenosine 3',5'-bisphosphate + Acyl-carrier protein (R01625, EC 2.7.8.-). Catalysed by 4'-phosphopantetheinyl transferase: 106755142, 106771545.
* Pyruvate => (S)-2-Acetolactate. (S)-2-Acetolactate + CO2 <=> 2 Pyruvate (R00226, EC 2.2.1.6). Catalysed by acetolactate synthase I/II/III large subunit: 106762551, 106776087; acetolactate synthase I/III small subunit: 106768850.
* (S)-2-Acetolactate => (R)-2,3-Dihydroxy-3-methylbutanoate. (R)-2,3-Dihydroxy-3-methylbutanoate + NADP+ <=> (S)-2-Acetolactate + NADPH + H+ (R04439, EC 1.1.1.86). Catalysed by ketol-acid reductoisomerase: 106778599, 106780638.
* (R)-2,3-Dihydroxy-3-methylbutanoate => 3-Methyl-2-oxobutanoic acid. (R)-2,3-Dihydroxy-3-methylbutanoate <=> 3-Methyl-2-oxobutanoic acid + H2O (R04441, EC 4.2.1.9). Catalysed by dihydroxy-acid dehydratase: 106776052.
* Pantetheine => Pantetheine 4'-phosphate. ATP + Pantetheine <=> ADP + Pantetheine 4'-phosphate (R02971, EC 2.7.1.33). Catalysed by type II pantothenate kinase: 106779865.
* N-((R)-Pantothenoyl)-L-cysteine => (R)-4'-Phosphopantothenoyl-L-cysteine. ATP + N-((R)-Pantothenoyl)-L-cysteine <=> ADP + (R)-4'-Phosphopantothenoyl-L-cysteine (R04391, EC 2.7.1.33). Catalysed by type II pantothenate kinase: 106779865.

Modules complete in this genome
* Valine/isoleucine biosynthesis, pyruvate => valine / 2-oxobutanoate => isoleucine (M00019)
* Pyrimidine degradation, uracil => beta-alanine, thymine => 3-aminoisobutanoate (M00046)
* Coenzyme A biosynthesis, pantothenate => CoA (M00120)
